A KEGG organism pathway
Organism: Kaistella faecalis (Prokaryotes > Bacteria > Bacteroidota > Kaistella)
Projected from a reference pathway through KEGG orthologs, so not all of it need apply to this organism.

Reaction sequence 1 (genes listed for only part of it):
Step 1: D-Glucose 1-phosphate => UDP-glucose. Reaction R00289. No gene is listed for this step.
Step 2: UDP-glucose => Amylose. Reaction R00292. No gene is listed for this step.
Step 3: From the substrate of step 1: D-Glucose 1-phosphate => ADP-glucose. ATP + D-Glucose 1-phosphate <=> Diphosphate + ADP-glucose (R00948, EC 2.7.7.27). Catalysed by glucose-1-phosphate adenylyltransferase: LL667_10850.
Step 4: ADP-glucose => Amylose. ADP-glucose + Amylose <=> ADP + Amylose (R02421, EC 2.4.1.21). Catalysed by starch synthase: LL667_09885, LL667_10495.
Step 5: Amylose <=> Starch (R02110, EC 2.4.1.18). Catalysed by 1,4-alpha-glucan branching enzyme: glgB (LL667_10490).

Reaction sequence 2:
Step 1: Starch => D-Glucose 1-phosphate. Starch + Orthophosphate <=> Amylose + D-Glucose 1-phosphate (R02111, EC 2.4.1.1). Catalysed by glycogen phosphorylase: glgP (LL667_02465); 4-alpha-glucanotransferase: LL667_08550.
Step 2: D-Glucose 1-phosphate <=> D-Glucose 6-phosphate (R08639, EC 5.4.2.2). Catalysed by phosphoglucomutase: LL667_01340.

Further reactions:
D-Glucose => D-Glucose 6-phosphate. ATP + D-Glucose <=> ADP + D-Glucose 6-phosphate (R00299, EC 2.7.1.2). Catalysed by glucokinase: LL667_01570; glucokinase: LL667_06525.
D-Glucose 6-phosphate <=> D-Fructose 6-phosphate (R00771, EC 5.3.1.9). Catalysed by glucose-6-phosphate isomerase: pgi (LL667_07675).
Cellobiose => D-Glucose. Cellobiose + H2O <=> 2 D-Glucose (R00306, EC 3.2.1.21). Catalysed by beta-glucosidase: bglX (LL667_01845).
Cellodextrin => Cellobiose + D-Glucose. Cellodextrin + (n-2) H2O <=> (n-2) D-Glucose + Cellobiose (R02887, EC 3.2.1.21). Catalysed by beta-glucosidase: bglX.
Starch => D-Glucose. Starch + H2O <=> D-Glucose + Starch (R01790, EC 3.2.1.3). Catalysed by glucan 1,4-alpha-glucosidase: LL667_10270.
Starch <=> Dextrin + Maltose (R02112, EC 3.2.1.1). Catalysed by alpha-amylase: LL667_03615, LL667_04560, LL667_10680.
Maltose => D-Glucose + Amylose. Amylose + n D-Glucose <=> n Maltose (R05196, EC 2.4.1.25). Catalysed by 4-alpha-glucanotransferase: LL667_08550.
Dextrin => D-Glucose. Dextrin + H2O <=> D-Glucose + Dextrin (R01791, EC 3.2.1.3). Catalysed by glucan 1,4-alpha-glucosidase: LL667_10270.
Maltodextrin => Maltose. Maltodextrin + H2O <=> Maltose (R11262, EC 3.2.1.1). Catalysed by alpha-amylase: LL667_03615, LL667_04560, LL667_10680.
beta-D-Glucoside => D-Glucose. beta-D-Glucoside + H2O <=> D-Glucose + ROH (R03527, EC 3.2.1.21). Catalysed by beta-glucosidase: bglX.

The pathway described above: Starch and sucrose metabolism - Kaistella faecalis
KEGG pathway cfae00500
Class: Metabolism > Carbohydrate metabolism

Modules complete in this genome:
Glycogen biosynthesis, glucose-1P => glycogen/starch (M00854)
